A KEGG organism pathway
Organism: Anomalospiza imberbis (cuckoo-finch) (Eukaryotes > Animals > Birds > Passeriformes)
Projected from a reference pathway through KEGG orthologs, so not all of it need apply to this organism.
Only part of this genome's gene assignments is listed here.

## Genes
- GET3 (137467336): arsenite/tail-anchored protein-transporting ATPase [K01551; EC 7.3.2.7, 7.3.-.-]
- SRP19 (137464401): signal recognition particle subunit SRP19 [K03105]
- SRP72 (137472314): signal recognition particle subunit SRP72 [K03108]
- SRP9 (137471522): signal recognition particle subunit SRP9 [K03109]
- SEC61G (137481092): protein transport protein SEC61 subunit gamma and related proteins [K07342]
- SEC61B (137476176): protein transport protein SEC61 subunit beta [K09481]
- HSPA5 (137486020): endoplasmic reticulum chaperone BiP [K09490; EC 5.6.1.10]
- SEC63 (137470634): translocation protein SEC63 [K09540]
- IMMP1L (137476459): mitochondrial inner membrane protease subunit 1 [K09647; EC 3.4.21.-]
- SEC61A2 (137473638): protein transport protein SEC61 subunit alpha [K10956]
- SEC61A1 (137480694): protein transport protein SEC61 subunit alpha [K10956]
- SRPRB (137480174): signal recognition particle receptor subunit beta [K12272]
- SEC62 (137479756): translocation protein SEC62 [K12275]
- SPCS3 (137472188): signal peptidase complex subunit 3 [K12948; EC 3.4.-.-]
- SRPRA (137462147): signal recognition particle receptor subunit alpha [K13431]
- SGTA (137462963): small glutamine-rich tetratricopeptide repeat-containing protein alpha [K16365]
- GET4 (137483717): Golgi to ER traffic protein 4 [K23387]

The pathway described above: Protein export - Anomalospiza imberbis (cuckoo-finch)
KEGG pathway aib03060
Class: Genetic Information Processing > Folding, sorting and degradation

The protein export is the active transport of proteins from the cytoplasm to the exterior of the cell, or to the periplasmic compartment in Gram-negative bacteria. The sec dependent pathway is the general protein export system that transports newly synthesized proteins into or across the cell membrane. The translocation channel is formed from a conserved trimeric membrane protein complex, called the Sec61/SecY complex. The twin-arginine translocation (Tat) pathway is another protein transport system that transports folded proteins in bacteria, archaea, and chloroplasts. Many Tat systems comprise three functionally different membrane proteins, TatA, TatB, and TatC, but TatA and TatE seem to have overlapping functions, with TatA having by far the more important role.
